One subsystem of EMBL GEMs Acidihalobacter prosperus F5, a genome-scale metabolic model of Acidihalobacter prosperus F5: 3 reactions and 3 genes.
The model file names no subsystems; reactions are grouped by the subsystem or pathway that their identifiers have in BiGG, VMH, KEGG or MetaCyc, so a group may be only a fragment of its pathway.

reaction | equation | compartment | EC | gene rule | PMID
HSDx | L-Homoserine + NAD+ <=> L-Aspartate 4-semialdehyde + H+ + NADH | cytosol | 1.1.1.3 | WP_070080005.1 | -
L-allo-Threonine Aldolase | L-Allo-threonine => Acetaldehyde + Glycine | cytosol | 4.1.2.5 | WP_070077680.1 or WP_070079661.1 | -
Threonine aldolase | L-Threonine => Acetaldehyde + Glycine | cytosol | 4.1.2.5 | WP_070077680.1 or WP_070079661.1 | -

Genes: WP_070080005.1, WP_070077680.1, WP_070079661.1

Subsystem: Glycine, serine, alanine, and threonine metabolism